Enzyme classification > EC_2 transferases > EC_2.4 glycosyltransferase
Olea europaea, MapMan bin assignment (PLAZA 5.0)

Identifier: 50.2.4
Parent bin: Enzyme classification > EC_2 transferases

Genes assigned to this bin (262):
Oeu018560.1 Oeu020062.1 Oeu054998.1 Oeu023726.1 Oeu026568.1 Oeu001033.2 Oeu008259.1 Oeu064020.2 Oeu029271.1 Oeu056030.1 Oeu051012.1 Oeu034570.1 Oeu008263.1 Oeu040715.1 Oeu014199.1 Oeu060202.1 Oeu022454.1 Oeu053206.1 Oeu001656.1 Oeu033884.1 Oeu002535.1 Oeu042828.1 Oeu049066.1 Oeu033081.1 Oeu061772.2
Oeu053856.1 Oeu040575.1 Oeu020063.1 Oeu040574.1 Oeu031132.1 Oeu029937.1 Oeu031619.3 Oeu012982.1 Oeu034316.3 Oeu050174.1 Oeu049090.2 Oeu041557.1 Oeu027778.1 Oeu043250.1 Oeu007973.1 Oeu037386.1 Oeu004700.1 Oeu031125.1 Oeu050720.1 Oeu063499.1 Oeu031821.1 Oeu038474.1 Oeu037252.1 Oeu029085.1 Oeu015038.1
Oeu058842.1 Oeu056434.1 Oeu049060.1 Oeu026703.1 Oeu002140.1 Oeu040573.1 Oeu000866.1 Oeu020924.1 Oeu041858.1 Oeu040572.1 Oeu016997.1 Oeu018562.1 Oeu053858.1 Oeu035131.1 Oeu040651.1 Oeu043528.1 Oeu006472.1 Oeu056443.1 Oeu023250.1 Oeu048001.1 Oeu003438.2 Oeu050212.1 Oeu035766.1 Oeu025458.1 Oeu042825.1
Oeu042413.1 Oeu050853.1 Oeu040032.1 Oeu061396.1 Oeu016810.1 Oeu008167.1 Oeu024089.1 Oeu020060.1 Oeu042414.1 Oeu016998.1 Oeu050502.1 Oeu040376.2 Oeu015025.1 Oeu019926.1 Oeu012408.1 Oeu009288.1 Oeu051219.1 Oeu010248.1 Oeu052876.1 Oeu019298.1 Oeu032677.1 Oeu020006.1 Oeu062158.1 Oeu011583.2 Oeu024765.1
Oeu042144.2 Oeu013363.1 Oeu060206.2 Oeu041545.1 Oeu008774.1 Oeu038233.2 Oeu030270.1 Oeu040036.1 Oeu016082.2 Oeu033117.2 Oeu012992.1 Oeu016357.1 Oeu024956.1 Oeu042142.1 Oeu044075.1 Oeu025146.1 Oeu040652.1 Oeu039699.1 Oeu031621.1 Oeu049064.2 Oeu032562.2 Oeu049092.1 Oeu038877.1 Oeu016482.1 Oeu058841.1
Oeu035132.1 Oeu059524.1 Oeu007972.1 Oeu001673.1 Oeu019235.1 Oeu042672.1 Oeu014988.1 Oeu016492.1 Oeu020064.1 Oeu034314.1 Oeu031127.1 Oeu060179.1 Oeu039698.1 Oeu049089.1 Oeu062992.4 Oeu012399.2 Oeu025159.1 Oeu038958.1 Oeu034352.1 Oeu031822.1 Oeu002414.1 Oeu060203.1 Oeu039830.2 Oeu003071.1 Oeu029273.1
Oeu042412.1 Oeu050501.1 Oeu041558.1 Oeu058840.1 Oeu003081.1 Oeu029267.4 Oeu049067.1 Oeu042758.2 Oeu023251.1 Oeu036934.1 Oeu017111.1 Oeu042826.1 Oeu026077.1 Oeu053207.1 Oeu042139.1 Oeu016569.1 Oeu017440.1 Oeu035765.1 Oeu035892.1 Oeu035706.1 Oeu031133.1 Oeu007860.1 Oeu056439.1 Oeu009706.1 Oeu030497.1
Oeu040511.1 Oeu051007.1 Oeu017112.4 Oeu058832.1 Oeu003197.1 Oeu001764.1 Oeu049084.1 Oeu038985.1 Oeu050719.1 Oeu031620.1 Oeu023106.1 Oeu027095.1 Oeu062989.1 Oeu031615.1 Oeu040035.1 Oeu016808.3 Oeu015041.1 Oeu056282.1 Oeu044979.1 Oeu053948.1 Oeu061397.1 Oeu016807.3 Oeu007974.1 Oeu012604.1 Oeu063183.1
Oeu038878.1 Oeu036974.1 Oeu030514.1 Oeu046115.1 Oeu002721.2 Oeu012994.1 Oeu021043.1 Oeu031820.1 Oeu042757.1 Oeu033083.1 Oeu022796.1 Oeu044281.1 Oeu045621.1 Oeu036703.1 Oeu024870.1 Oeu053857.1 Oeu021543.2 Oeu061507.1 Oeu030545.1 Oeu017477.1 Oeu043755.1 Oeu018988.1 Oeu020061.1 Oeu053869.2 Oeu025579.1
Oeu048861.1 Oeu012990.1 Oeu002413.1 Oeu062490.1 Oeu028910.1 Oeu050831.1 Oeu029092.1 Oeu062988.1 Oeu049085.1 Oeu011725.1 Oeu023252.1 Oeu049070.1 Oeu036760.1 Oeu026704.1 Oeu003439.1 Oeu046796.1 Oeu050219.1 Oeu044157.1 Oeu018561.1 Oeu047240.1 Oeu045241.1 Oeu047996.1 Oeu042143.1 Oeu032767.1 Oeu047723.2
Oeu025457.1 Oeu031124.1 Oeu035011.1 Oeu049069.1 Oeu025353.1 Oeu041472.1 Oeu016716.1 Oeu039460.2 Oeu049093.1 Oeu062990.1 Oeu003194.1 Oeu017085.1
